Class C/3 (Metabotropic glutamate/pheromone receptors)

Organism: Dictyostelium discoideum
Source: Reactome R-DDI-420499

Inferred computationally, by protein orthology, from the curated human pathway; names of forms and residue numbers follow that pathway's proteins.

References, PMID: 12782243, 17266540

Part of: GPCR ligand binding

Steps:

Step 1. GABAB heterodimeric receptor binds GABA
Reaction: GABA [extracellular region] + GABBR1:GABBR2 [plasma membrane] → GABBR1:GABBR2:GABA [plasma membrane]
Where:
  GABA = gamma-aminobutyric acid zwitterion
  GABBR1:GABBR2 = complex of Homologues of GABBR1, Homologues of GABBR2
  Homologues of GABBR1 = any of grlE(20-961), grlP(20-961), grlQ(20-961)
  Homologues of GABBR2 = any of grlE(42-941), grlP(42-941), grlQ(42-941)
  GABBR1:GABBR2:GABA = complex of GABA, GABBR1:GABBR2
References, PMID: 9872316, 11121889, 9844003

Members (3): grlE, grlP, grlQ